# Solute transport > carrier-mediated transport > APC superfamily > AAAP family > auxin transporter (AUX/LAX)

Organism: Anthoceros agrestis
Source: MapMan bin assignment (PLAZA 5.0)

Genes assigned to this bin (7):
AagrBONN_evm.TU.Sc2ySwM_228.2024, AagrBONN_evm.TU.Sc2ySwM_228.2026, AagrBONN_evm.TU.Sc2ySwM_228.655, AagrBONN_evm.TU.Sc2ySwM_344.3837, AagrBONN_evm.TU.Sc2ySwM_344.3838, AagrBONN_evm.TU.Sc2ySwM_344.3841, AagrBONN_evm.TU.Sc2ySwM_362.2379

Identifier: 24.2.3.4.5
Parent bin: Solute transport > carrier-mediated transport > APC superfamily > AAAP family
